Menaquinone biosynthesis in Kosmotoga olearia TBF 19.5.1

Class: Quinol/quinone metabolism. Proteins placed by automatic annotation (unreviewed entries).

Other members. Genes: Kole_0682 (C5CFI0)
